Glycerophospholipid metabolism in Streptomyces paromomycinus

Class: Membrane lipid metabolism. Proteins placed by automatic annotation (unreviewed entries).

Member: glycerol-3-phosphate dehydrogenase [NAD(P)(+)] (EC 1.1.1.94); glycerol-3-phosphate dehydrogenase (NAD(+)) (EC 1.1.1.8). Genes: gpsA (GKJPGBOP_02423, A0A401W0A0)
  sn-glycerol 3-phosphate + NAD(+) = dihydroxyacetone phosphate + NADH + H(+) [RHEA:11092]
  sn-glycerol 3-phosphate + NADP(+) = dihydroxyacetone phosphate + NADPH + H(+) [RHEA:11096]
